Sulfur metabolism - Gavialis gangeticus (Gharial)
KEGG pathway ggn00920
Organism: Gavialis gangeticus (Gharial) (Eukaryotes > Animals > Reptiles > Crocodylia)
Projected from a reference pathway through KEGG orthologs, so not all of it need apply to this organism.
Class: Metabolism > Energy metabolism

Sulfur is an essential element for life and the metabolism of organic sulfur compounds plays an important role in the global sulfur cycle. Sulfur occurs in various oxidation states ranging from +6 in sulfate to -2 in sulfide (H2S). Sulfate reduction can occur in both an energy consuming assimilatory pathway and an energy producing dissimilatory pathway. The assimilatory pathway, which is found in a wide range of organisms, produces reduced sulfur compounds for the biosynthesis of S-containing amino acids and does not lead to direct excretion of sulfide. In the dissimilatory pathway, which is restricted to obligatory anaerobic bacterial and archaeal lineages, sulfate (or sulfur) is the terminal electron acceptor of the respiratory chain producing large quantities of inorganic sulfide. Both pathways start from the activation of sulfate by reaction with ATP to form adenylyl sulfate (APS). In the assimilatory pathway APS is converted to 3'-phosphoadenylyl sulfate (PAPS) and then reduced to sulfite, and sulfite is further reduced to sulfide by the assimilatory sulfite reductase. In the dissimilatory pathway APS is directly reduced to sulfite, and sulfite is further reduced to sulfide by the dissimilatory sulfite reductase. The capacity for oxidation of sulfur is quite widespread among bacteria and archaea, comprising phototrophs and chemolithoautotrophs. The SOX (sulfur-oxidation) system is a well-known sulfur oxidation pathway and is found in both photosynthetic and non-photosynthetic sulfur-oxidizing bacteria. Green sulfur bacteria and purple sulfur bacteria carry out anoxygenic photosynthesis with reduced sulfur compounds such as sulfide and elemental sulfur, as well as thiosulfate (in some species with the SOX system), as the electron donor for photoautotrophic growth. In some chemolithoautotrophic sulfur oxidizers (such as Thiobacillus denitrificans), it has been suggested that dissimilatory sulfur reduction enzymes operate in the reverse direction, forming a sulfur oxidation pathway from sulfite to APS and then to sulfate.

Reactions
  Sulfate <=> Adenylyl sulfate. ATP + Sulfate <=> Diphosphate + Adenylyl sulfate (R00529, EC 2.7.7.4). Catalysed by 3'-phosphoadenosine 5'-phosphosulfate synthase: 109290931, PAPSS1 (109301058).
  Adenylyl sulfate => 3'-Phosphoadenylyl sulfate. ATP + Adenylyl sulfate <=> ADP + 3'-Phosphoadenylyl sulfate (R00509, EC 2.7.1.25). Catalysed by 3'-phosphoadenosine 5'-phosphosulfate synthase: 109290931, PAPSS1.
  3'-Phosphoadenylyl sulfate => Adenylyl sulfate. 3'-Phosphoadenylyl sulfate + H2O <=> Adenylyl sulfate + Orthophosphate (R00508, EC 3.1.3.7). Catalysed by 3'(2'), 5'-bisphosphate nucleotidase: BPNT1 (109296866); Golgi-resident PAP phosphatase: BPNT2 (109298739).
  Hydrogen sulfide => S-Sulfanylglutathione. Hydrogen sulfide + Glutathione + Quinone <=> S-Sulfanylglutathione + Hydroquinone (R11929, EC 1.8.5.8). Catalysed by eukaryotic sulfide quinone oxidoreductase: SQOR (109288575).
  Methanethiol => Hydrogen sulfide. Methanethiol + Oxygen + H2O <=> Hydrogen sulfide + Formaldehyde + Hydrogen peroxide (R01851, EC 1.8.3.4). Catalysed by methanethiol oxidase: SELENBP1 (109305273).
  Thiosulfate => Sulfite. Thiosulfate + Cyanide ion <=> Sulfite + Thiocyanate (R01931, EC 2.8.1.1). Catalysed by thiosulfate/3-mercaptopyruvate sulfurtransferase: MPST (109296055), TST (109296057).
